Protoheme biosynthesis in Micromonospora parathelypteridis

Class: Porphyrin-containing compound metabolism. Proteins placed by automatic annotation (unreviewed entries).

Member: coproporphyrinogen III oxidase (coproporphyrin-forming) (EC 1.3.3.15). Genes: HNR20_004354 (A0A840W6P0)
  coproporphyrinogen III + 3 O2 = coproporphyrin III + 3 H2O2 [RHEA:43436]
Member: coproporphyrin ferrochelatase (EC 4.99.1.9). Genes: cpfC (HNR20_000869, A0A840VQS3)
  Fe-coproporphyrin III + 2 H(+) = coproporphyrin III + Fe(2+) [RHEA:49572]
